GDP-mannose metabolism

Organism: Trifolium pratense
Source: Plant Reactome R-TPR-1119628

Inferred computationally, by protein orthology, from the curated rice pathway; names of forms and residue numbers follow that pathway's proteins.

Parent pathway: Carbohydrate metabolism

Steps in order:

(1) Mannokinase
Equation: Man + ATP -> Man6P + ADP
Location: cytosol
Catalyst: LOC123908065, mannokinase activity (EC 2.7.1.7)
Where:
  Man = D-mannopyranose
  Man6P = D-mannopyranose 6-phosphate(2-)
Leads to: step 3, step 2
Leads on, in another pathway, to: mannose-6-phosphate->fructose-6-phosphate (in Mannose degradation)

(2) Conversion of F6P to M6P
Equation: Fru(6)P -> Man6P
Location: cytosol
Catalyst: Tp57577_TGAC_v2_gene9701, mannose-6-phosphate isomerase activity (EC 5.3.1.8)
Where:
  Fru(6)P = beta-D-fructofuranose 6-phosphate(2-)
Follows, from another pathway: Conversion of G6P to F6P (in Ascorbate biosynthesis)
Leads to: step 3

(3) Conversion of M6P to M1P
Equation: Man6P -> alpha-D-mannose 1-phosphate
Location: cytosol
Catalyst: Tp57577_TGAC_v2_gene40455, phosphomannomutase activity (EC 5.4.2.8)
Leads on, in another pathway, to: Conversion of M1P to GDP-mannose (in Ascorbate biosynthesis)

Members (3): LOC123908065, Tp57577_TGAC_v2_gene40455, Tp57577_TGAC_v2_gene9701